# AA30G00079 targets

Organism: Aethionema arabicum
Source: PlantRegMap
Method: promoter scan with the factor's binding motif, no further support

Genes with the motif in their promoter (79):
AA102G00247, AA102G00303, AA10G00234, AA10G00463, AA119G00008, AA123G00174, AA141G00005, AA143G00008, AA168G00008, AA168G00009, AA168G00027, AA17G00128, AA18G00088, AA19G00357, AA2019G00001, AA20G00004, AA20G00044, AA219G00007, AA21G00068, AA21G00119, AA21G00123, AA21G00511, AA21G00512, AA21G00513, AA231G00004,
AA23G00069, AA251G00006, AA26G00038, AA26G00074, AA26G00538, AA29G00095, AA2G00129, AA30G00078, AA31G00131, AA31G00281, AA32G00120, AA32G00533, AA32G00760, AA32G00761, AA32G00762, AA32G00763, AA32G00912, AA336G00008, AA36G00005, AA375G00004, AA399G00005, AA39G00025, AA39G00033, AA39G00092, AA39G00689,
AA40G00367, AA40G00417, AA40G00566, AA40G00655, AA44G00174, AA44G00175, AA44G00217, AA4G00083, AA4G00132, AA51G00005, AA53G00506, AA53G00507, AA54G00331, AA5G00063, AA5G00246, AA60G00143, AA61G00631, AA65G00017, AA65G00221, AA68G00001, AA6G00210, AA6G00244, AA819G00002, AA85G00018, AA87G00143,
AA8G00201, AA8G00362, AA8G00363, AA90G00018
